Organism: Mannheimia bovis. Proteins placed by automatic annotation (unreviewed entries).

Sub-pathway: phenylpyruvate from prephenate
Step 1 of 1: prephenate dehydratase (EC 4.2.1.51); chorismate mutase (EC 5.4.99.5). Genes: ICJ55_04895 (A0A7H1C5E2)
  prephenate + H(+) = 3-phenylpyruvate + CO2 + H2O [RHEA:21648]
  chorismate = prephenate [RHEA:13897]

Pathway: L-phenylalanine biosynthesis (amino-acid biosynthesis) in Mannheimia bovis.
